MapMan bin: Nutrient uptake > metal homeostasis > iron > long-distance iron transport
Species: Vaccinium macrocarpon
Database: MapMan bin assignment (PLAZA 5.0)
Identifier: 25.4.2.5
Parent bin: Nutrient uptake > metal homeostasis > iron
Child terms with annotated genes: Nutrient uptake > metal homeostasis > iron > long-distance iron transport > ferric-citrate complex transporter (FRD) (2); Nutrient uptake > metal homeostasis > iron > long-distance iron transport > ferric cation chelator protein (FPN) (1); Nutrient uptake > metal homeostasis > iron > long-distance iron transport > metal chelator nicotianamine transporter (TCR) (3)

Nutrient uptake > metal homeostasis > iron > long-distance iron transport > ferric-citrate complex transporter (FRD) (2):
vmacro13666, vmacro04156

Nutrient uptake > metal homeostasis > iron > long-distance iron transport > ferric cation chelator protein (FPN) (1):
vmacro20334

Nutrient uptake > metal homeostasis > iron > long-distance iron transport > metal chelator nicotianamine transporter (TCR) (3):
vmacro02294 vmacro04381 vmacro21849
